L-threonine biosynthesis in Stagnimonas aquatica

Class: Amino-acid biosynthesis. Proteins placed by automatic annotation (unreviewed entries).

Sub-pathway: L-threonine from L-aspartate
Step 1 of 5: aspartate kinase (EC 2.7.2.4). Genes: ED208_12345 (A0A3N0VA26)
  L-aspartate + ATP = 4-phospho-L-aspartate + ADP [RHEA:23776]
Step 2 of 5: aspartate-semialdehyde dehydrogenase (EC 1.2.1.11). Genes: asd (ED208_16620, A0A3N0UZE0)
  L-aspartate 4-semialdehyde + phosphate + NADP(+) = 4-phospho-L-aspartate + NADPH + H(+) [RHEA:24284]
Step 3 of 5: homoserine dehydrogenase (EC 1.1.1.3). Genes: ED208_09275 (A0A3N0VEF8)
  L-homoserine + NAD(+) = L-aspartate 4-semialdehyde + NADH + H(+) [RHEA:15757]
Step 4 of 5: homoserine kinase (EC 2.7.1.39). Genes: thrB (ED208_00475, A0A3N0VJW9)
  L-homoserine + ATP = O-phospho-L-homoserine + ADP + H(+) [RHEA:13985]
Step 5 of 5: threonine synthase (EC 4.2.3.1). Genes: ED208_09285 (A0A3N0VEL9)
  O-phospho-L-homoserine + H2O = L-threonine + phosphate [RHEA:10840]
